Organism: Geomicrobium halophilum. Proteins placed by automatic annotation (unreviewed entries).

Sub-pathway: malonyl-CoA from acetyl-CoA
Step 1 of 1: biotin carboxylase (EC 6.3.4.14). Genes: HNR44_000381 (A0A841PWP8)
  N(6)-biotinyl-L-lysyl-[protein] + hydrogencarbonate + ATP = N(6)-carboxybiotinyl-L-lysyl-[protein] + ADP + phosphate + H(+) [RHEA:13501]
Step 1 of 1: acetyl-CoA carboxytransferase (EC 2.1.3.15). Genes: accD (HNR44_000126, A0A841PH04), accA (HNR44_000127, A0A841PZM0)
  N(6)-carboxybiotinyl-L-lysyl-[protein] + acetyl-CoA = N(6)-biotinyl-L-lysyl-[protein] + malonyl-CoA [RHEA:54728]

Pathway: malonyl-CoA biosynthesis (lipid metabolism) in Geomicrobium halophilum.
